Polypeptide chain elongation in Streptomyces antnestii

Class: Protein biosynthesis. Proteins placed by automatic annotation (unreviewed entries).

Other members. Genes: efp (EOT10_14245, A0A437PT08)
